Pathway: Biotin metabolism - Bacterioplanoides sp. SCSIO 12839
KEGG pathway bacz00780
Organism: Bacterioplanoides sp. SCSIO 12839 (Prokaryotes > Bacteria > other Gammaproteobacteria > Bacterioplanoides)
The steps and any description are KEGG's general ones. This genome's genes are matched to them by orthology.
Only part of this genome's gene assignments is listed here.
Class: Metabolism > Metabolism of cofactors and vitamins

## Biotin biosynthesis, pimeloyl-ACP/CoA => biotin (module M00123, complete in this genome)
Step 1: Pimeloyl-[acyl-carrier protein] => 8-Amino-7-oxononanoate. Pimeloyl-[acyl-carrier protein] + L-Alanine <=> 8-Amino-7-oxononanoate + Acyl-carrier protein + CO2 (R10124, EC 2.3.1.47). Catalysed by 8-amino-7-oxononanoate synthase: bioF (KFF03_04570).
Step 2: New starting compound: Pimeloyl-CoA => 8-Amino-7-oxononanoate. Pimeloyl-CoA + L-Alanine <=> 8-Amino-7-oxononanoate + CoA + CO2 (R03210, EC 2.3.1.47). Catalysed by 8-amino-7-oxononanoate synthase: bioF.
Step 3: 8-Amino-7-oxononanoate => 7,8-Diaminononanoate. S-Adenosyl-L-methionine + 8-Amino-7-oxononanoate <=> S-Adenosyl-4-methylthio-2-oxobutanoate + 7,8-Diaminononanoate (R03231, EC 2.6.1.62). Catalysed by adenosylmethionine---8-amino-7-oxononanoate aminotransferase: bioA (KFF03_04575).
Step 4: 7,8-Diaminononanoate => Dethiobiotin. ATP + 7,8-Diaminononanoate + CO2 <=> ADP + Orthophosphate + Dethiobiotin (R03182, EC 6.3.3.3). Catalysed by dethiobiotin synthetase: bioD (KFF03_04555).
Step 5: Dethiobiotin => Biotin. Dethiobiotin + Sulfur donor + 2 S-Adenosyl-L-methionine + 2 e- + 2 H+ <=> Biotin + 2 L-Methionine + 2 5'-Deoxyadenosine (R01078, EC 2.8.1.6). Catalysed by biotin synthase: bioB (KFF03_04400).

## Pimeloyl-ACP biosynthesis, BioC-BioH pathway, malonyl-ACP => pimeloyl-ACP (module M00572, partly present)
Step 1: Malonyl-[acyl-carrier protein] => Malonyl-[acp] methyl ester. Reaction R09543.
Step 2: Malonyl-[acp] methyl ester => 3-Ketoglutaryl-[acp] methyl ester. Malonyl-[acp] methyl ester + Malonyl-[acyl-carrier protein] <=> 3-Ketoglutaryl-[acp] methyl ester + CO2 + Acyl-carrier protein (R10115, EC 2.3.1.179, 2.3.1.41). Catalysed by 3-oxoacyl-[acyl-carrier-protein] synthase I: fabB (KFF03_10660); 3-oxoacyl-[acyl-carrier-protein] synthase II: fabF (KFF03_08495).
Step 3: 3-Ketoglutaryl-[acp] methyl ester => 3-Hydroxyglutaryl-[acp] methyl ester. 3-Ketoglutaryl-[acp] methyl ester + NADPH + H+ <=> 3-Hydroxyglutaryl-[acp] methyl ester + NADP+ (R10116, EC 1.1.1.100). Catalysed by 3-oxoacyl-[acyl-carrier protein] reductase: KFF03_06825, KFF03_07160, fabG (KFF03_08485).
Step 4: 3-Hydroxyglutaryl-[acp] methyl ester => Enoylglutaryl-[acp] methyl ester. 3-Hydroxyglutaryl-[acp] methyl ester <=> Enoylglutaryl-[acp] methyl ester + H2O (R10117, EC 4.2.1.59). Catalysed by 3-hydroxyacyl-[acyl-carrier-protein] dehydratase: fabZ (KFF03_03960).
Step 5: Enoylglutaryl-[acp] methyl ester => Glutaryl-[acp] methyl ester. Reaction R10118.
Step 6: Glutaryl-[acp] methyl ester => 3-Ketopimeloyl-[acp] methyl ester. Glutaryl-[acp] methyl ester + Malonyl-[acyl-carrier protein] <=> 3-Ketopimeloyl-[acp] methyl ester + CO2 + Acyl-carrier protein (R10119, EC 2.3.1.179, 2.3.1.41). Catalysed by 3-oxoacyl-[acyl-carrier-protein] synthase I: fabB; 3-oxoacyl-[acyl-carrier-protein] synthase II: fabF.
Step 7: 3-Ketopimeloyl-[acp] methyl ester => 3-Hydroxypimeloyl-[acp] methyl ester. 3-Ketopimeloyl-[acp] methyl ester + NADPH + H+ <=> 3-Hydroxypimeloyl-[acp] methyl ester + NADP+ (R10120, EC 1.1.1.100). Catalysed by 3-oxoacyl-[acyl-carrier protein] reductase: KFF03_06825, KFF03_07160, fabG.
Step 8: 3-Hydroxypimeloyl-[acp] methyl ester => Enoylpimeloyl-[acp] methyl ester. 3-Hydroxypimeloyl-[acp] methyl ester <=> Enoylpimeloyl-[acp] methyl ester + H2O (R10121, EC 4.2.1.59). Catalysed by 3-hydroxyacyl-[acyl-carrier-protein] dehydratase: fabZ.
Step 9: Enoylpimeloyl-[acp] methyl ester => Pimeloyl-[acyl-carrier protein] methyl ester. Reaction R10122.
Step 10: Pimeloyl-[acyl-carrier protein] methyl ester => Pimeloyl-[acyl-carrier protein]. Reaction R09725.

## Further reactions
* 8-Amino-7-(carboxyamino)nonanoate => Dethiobiotin. 8-Amino-7-(carboxyamino)nonanoate + ATP <=> Dethiobiotin + ADP + Orthophosphate (R12934, EC 6.3.3.3). Catalysed by dethiobiotin synthetase: bioD.
* Biotin => Biotinyl-5'-AMP. ATP + Biotin <=> Diphosphate + Biotinyl-5'-AMP (R01074, EC 6.3.4.15). Catalysed by BirA family transcriptional regulator, biotin operon repressor / biotin---[acetyl-CoA-carboxylase] ligase: birA (KFF03_00750).
* Biotinyl-5'-AMP => Holo-[carboxylase]. Biotinyl-5'-AMP + Apo-[carboxylase] <=> AMP + Holo-[carboxylase] (R05145, EC 6.3.4.15). Catalysed by BirA family transcriptional regulator, biotin operon repressor / biotin---[acetyl-CoA-carboxylase] ligase: birA.

## Modules complete in this genome
* Biotin biosynthesis, pimeloyl-ACP/CoA => biotin (M00123)
